Glycerol degradation via glycerol kinase pathway in Sphingomonas ginsenosidivorax

Class: Polyol metabolism. Proteins placed by automatic annotation (unreviewed entries).

Sub-pathway: sn-glycerol 3-phosphate from glycerol
Step 1 of 1: glycerol kinase (EC 2.7.1.30). Genes: glpK (FSB78_09780, A0A5C6UEH1)
  glycerol + ATP = sn-glycerol 3-phosphate + ADP + H(+) [RHEA:21644]
